# Viral life cycle - HIV-1 - Nocardioides jishulii
KEGG pathway noi03250
Organism: Nocardioides jishulii (Prokaryotes > Bacteria > Actinomycetota > Nocardioides)
Projected from a reference pathway through KEGG orthologs, so not all of it need apply to this organism.
Only part of this genome's gene assignments is listed here.
Class: Genetic Information Processing > Information processing in viruses

Genes
* FCL41_00110: peptidylprolyl isomerase [K03767; EC 5.2.1.8]
